One subsystem of EMBL GEMs Desulfovibrio alcoholivorans DSM 5433, a genome-scale metabolic model of Desulfovibrio alcoholivorans DSM 5433: 67 reactions and 3 genes.
The model file names no subsystems; reactions are grouped by the subsystem or pathway that their identifiers have in BiGG, VMH, KEGG or MetaCyc, so a group may be only a fragment of its pathway.

reaction | equation | compartment | EC | gene rule | PMID
3 hydroxyphenylacetic acid transport via diffusion extracellular to periplasm | 3 Hydroxyphenylacetic acid [extracellular space] <-> 3 Hydroxyphenylacetic acid [periplasm] | several | - | WP_052360293.1 | -
Acetate transport via diffusion (extracellular to periplasm) | Acetate [extracellular space] <-> Acetate [periplasm] | several | - | WP_029456798.1 | -
L-arginine transport via diffusion (extracellular to periplasm) | L-Arginine [extracellular space] <-> L-Arginine [periplasm] | several | - | - | -
Arsenite transport via diffusion (extracellular to periplasm) | Arsenite [extracellular space] <-> Arsenite [periplasm] | several | - | - | -
L-aspartate transport via diffusion (extracellular to periplasm) | L-Aspartate [extracellular space] <-> L-Aspartate [periplasm] | several | - | - | -
Butyrate transport via diffusion (extracellular to periplasm) | Butyrate (n-C4:0) [extracellular space] <-> Butyrate (n-C4:0) [periplasm] | several | - | WP_029456798.1 | -
Calcium (Ca+2) transport via diffusion (extracellular to periplasm) | Calcium [extracellular space] <-> Calcium [periplasm] | several | 3.6.3.8 | WP_029456798.1 | -
Cadmium (Cd+2) transport via diffusion (extracellular to periplasm) | Cadmium [extracellular space] <-> Cadmium [periplasm] | several | - | WP_029456798.1 | -
Citrate transport via diffusion (extracellular to periplasm) | Citrate [extracellular space] <-> Citrate [periplasm] | several | - | - | -
Chloride (Cl-1) transport via diffusion (extracellular to periplasm) | Chloride [extracellular space] <-> Chloride [periplasm] | several | - | WP_029456798.1 | -
CO2 transport via diffusion (extracellular to periplasm) | CO2 [extracellular space] <-> CO2 [periplasm] | several | - | WP_029456798.1 | -
Cobalt (Co+2) transport via diffusion (extracellular to periplasm) | Co2+ [extracellular space] <-> Co2+ [periplasm] | several | - | WP_029456798.1 | -
Copper (Cu+2) transport via diffusion (extracellular to periplasm) | Cu2+ [extracellular space] <-> Cu2+ [periplasm] | several | - | WP_029456798.1 | -
D-Alanine transport via diffusion (extracellular to periplasm) | D-Alanine [extracellular space] <-> D-Alanine [periplasm] | several | - | - | -
D-arabinose transport via diffusion (extracellular to periplasm) | D Arabinose [extracellular space] <-> D Arabinose [periplasm] | several | - | WP_052360293.1 | -
Decanoate transport via diffusion (extracellular to periplasm) | Decanoate (n-C10:0) [extracellular space] <-> Decanoate (n-C10:0) [periplasm] | several | - | - | -
D-lactate transport via diffusion (extracellular to periplasm) | D-Lactate [extracellular space] <-> D-Lactate [periplasm] | several | - | - | -
Ethanol transport via diffusion (extracellular to periplasm) | Ethanol [extracellular space] <-> Ethanol [periplasm] | several | - | WP_029456798.1 | -
Iron (II) transport via diffusion (extracellular to periplasm) | Fe2+ [extracellular space] <-> Fe2+ [periplasm] | several | - | WP_029456798.1 | -
Formate transport via diffusion (extracellular to periplasm) | Formate [extracellular space] <-> Formate [periplasm] | several | - | WP_029456798.1 | -
Fumarate transport via diffusion (extracellular to periplasm) | Fumarate [extracellular space] <-> Fumarate [periplasm] | several | - | - | -
Glycero-3-phosphoethanolamine transport via diffusion (extracellular to periplasm) | Sn-Glycero-3-phosphoethanolamine [extracellular space] <-> Sn-Glycero-3-phosphoethanolamine [periplasm] | several | - | - | -
D-glucuronat transport via diffusion (extracellular to periplasm) | D-Glucuronate [extracellular space] <-> D-Glucuronate [periplasm] | several | - | WP_029456798.1 | -
Glycerol transport via diffusion (extracellular to periplasm) | Glycerol [extracellular space] <-> Glycerol [periplasm] | several | - | WP_029456798.1 | -
Glutathione transport via diffusion (extracellular to periplasm) | Reduced glutathione [extracellular space] <-> Reduced glutathione [periplasm] | several | - | - | -
H2O transport via diffusion (extracellular to periplasm) | H2O [extracellular space] <-> H2O [periplasm] | several | - | WP_029456798.1 or WP_029457948.1 (can also be spontaneous) | -
H2s transport via diffusion (extracellular to periplasm) | Hydrogen sulfide [extracellular space] <-> Hydrogen sulfide [periplasm] | several | - | - | -
Hydrogen transport via diffusion (extracellular to periplasm) | H2 [extracellular space] <-> H2 [periplasm] | several | - | WP_029456798.1 | -
L-histidine transport via diffusion (extracellular to periplasm) | L-Histidine [extracellular space] <-> L-Histidine [periplasm] | several | - | - | -
Proton transport via diffusion (extracellular to periplasm) | H+ [extracellular space] <-> H+ [periplasm] | several | - | WP_029456798.1 | -
Hexanoate transport via diffusion (extracellular to periplasm) | Hexanoate (n-C6:0) [extracellular space] <-> Hexanoate (n-C6:0) [periplasm] | several | - | - | -
Hypoxanthine transport via diffusion (extracellular to periplasm) | Hypoxanthine [extracellular space] <-> Hypoxanthine [periplasm] | several | - | WP_029456798.1 | -
L-isoleucine transport via diffusion (extracellular to periplasm) | L-Isoleucine [extracellular space] <-> L-Isoleucine [periplasm] | several | - | WP_029456798.1 | -
Potassium transport via diffusion (extracellular to periplasm) | Potassium [extracellular space] <-> Potassium [periplasm] | several | - | WP_029456798.1 | -
L-leucine transport via diffusion (extracellular to periplasm) | L-Leucine [extracellular space] <-> L-Leucine [periplasm] | several | - | WP_029456798.1 | -
L-lactate transport via diffusion (extracellular to periplasm) | L-Lactate [extracellular space] <-> L-Lactate [periplasm] | several | - | - | -
L-lysine transport via diffusion (extracellular to periplasm) | L-Lysine [extracellular space] <-> L-Lysine [periplasm] | several | - | WP_029456798.1 | -
D-Malate transport via diffusion (extracellular to periplasm) | D-Malate [extracellular space] <-> D-Malate [periplasm] | several | - | - | -
Malate transport via diffusion (extracellular to periplasm) | L-Malate [extracellular space] <-> L-Malate [periplasm] | several | - | - | -
Methanol transport via diffusion (extracellular to periplasm) | Methanol [extracellular space] <-> Methanol [periplasm] | several | - | WP_029456798.1 | -
Magnesium (Mg+2) transport via diffusion (extracellular to periplasm) | Magnesium [extracellular space] <-> Magnesium [periplasm] | several | - | WP_029456798.1 | -
Manganese (Mn+2) transport via diffusion (extracellular to periplasm) | Mn2+ [extracellular space] <-> Mn2+ [periplasm] | several | - | WP_029456798.1 | -
Molybdate transport via diffusion (extracellular to periplasm) | Molybdate [extracellular space] <-> Molybdate [periplasm] | several | - | WP_029456798.1 | -
Methanesulfonate transport via diffusion (extracellular to periplasm) | Methanesulfonate [extracellular space] <-> Methanesulfonate [periplasm] | several | - | WP_029456798.1 | -
Sodium transport via diffusion (extracellular to periplasm) | Sodium [extracellular space] <-> Sodium [periplasm] | several | - | WP_029456798.1 | -
Ammonia transport via diffusion (extracellular to periplasm) | Ammonium [extracellular space] <-> Ammonium [periplasm] | several | - | WP_029456798.1 (can also be spontaneous) | -
Nickel transport via diffusion (extracellular to periplasm) | Nickel [extracellular space] <-> Nickel [periplasm] | several | - | WP_029456798.1 | -
Nitrite transport via diffusion (extracellular to periplasm) | Nitrite [extracellular space] <-> Nitrite [periplasm] | several | - | WP_029456798.1 | -
Nitrate transport via diffusion (extracellular to periplasm) | Nitrate [extracellular space] <-> Nitrate [periplasm] | several | - | WP_029456798.1 | -
Nitric oxide transport via diffusion (extracellular to periplasm) | Nitric oxide [extracellular space] <-> Nitric oxide [periplasm] | several | - | - | -
Oxaloacetate transport via diffusion extracellular to periplasm | Oxaloacetate [extracellular space] <-> Oxaloacetate [periplasm] | several | 5.3.2.2 | - | -
Octanoate transport via diffusion (extracellular to periplasm) | Octanoate (n-C8:0) [extracellular space] <-> Octanoate (n-C8:0) [periplasm] | several | - | - | -
Orotate transport via diffusion (extracellular to periplasm) | Orotate [extracellular space] <-> Orotate [periplasm] | several | - | - | -
Phosphate transport via diffusion (extracellular to periplasm) | Phosphate [extracellular space] <-> Phosphate [periplasm] | several | - | WP_029456798.1 | -
Propionate transport via diffusion | Propionate (n-C3:0) [extracellular space] <-> Propionate (n-C3:0) [periplasm] | several | - | WP_029456798.1 | -
L-Prolinylglycine transport via diffusion (extracellular to periplasm) | L-Prolinylglycine [extracellular space] <-> L-Prolinylglycine [periplasm] | several | - | - | -
Putrescine transport via diffusion (extracellular to periplasm) | Putrescine [extracellular space] <-> Putrescine [periplasm] | several | - | - | -
Pyruvate transport via diffusion (extracellular to periplasm) | Pyruvate [extracellular space] <-> Pyruvate [periplasm] | several | - | WP_029456798.1 | -
Sulfite transport via diffusion (extracellular to periplasm) | Sulfite [extracellular space] <-> Sulfite [periplasm] | several | - | WP_029456798.1 | -
Sulfate transport via diffusion (extracellular to periplasm) | Sulfate [extracellular space] <-> Sulfate [periplasm] | several | - | WP_029456798.1 | -
D-tartrate transport via diffusion (extracellular to periplasm) | D-tartrate [extracellular space] <-> D-tartrate [periplasm] | several | - | - | -
Tartrate transport via diffusion (extracellular to periplasm) | L-tartrate [extracellular space] <-> L-tartrate [periplasm] | several | - | - | -
Taurine transport via diffusion (extracellular to periplasm) | Taurine [extracellular space] <-> Taurine [periplasm] | several | - | WP_029456798.1 | -
L-threonine transport via diffusion (extracellular to periplasm) | L-Threonine [extracellular space] <-> L-Threonine [periplasm] | several | - | - | -
Thiosulfate transport via diffusion (extracellular to periplasm) | Thiosulfate [extracellular space] <-> Thiosulfate [periplasm] | several | - | WP_029456798.1 | -
L-valine transport via diffusion (extracellular to periplasm) | L-Valine [extracellular space] <-> L-Valine [periplasm] | several | - | WP_029456798.1 | -
Zinc (Zn+2) transport via diffusion (extracellular to periplasm) | Zinc [extracellular space] <-> Zinc [periplasm] | several | - | WP_029456798.1 | -

Subsystem: Transport, Outer Membrane Porin